Cellular respiration > oxidative phosphorylation > cytochrome c oxidase complex > core components > component COX5b
Utricularia gibba, MapMan bin assignment (PLAZA 5.0)

Identifier: 2.4.5.1.4
Parent bin: Cellular respiration > oxidative phosphorylation > cytochrome c oxidase complex > core components

Genes assigned to this bin (2):
- unitig_736.g22794
- unitig_899.g14779
